Organism: Ostreococcus lucimarinus
Source: MapMan bin assignment (Mercator4 X4, Ensembl Plants 39)

Genes assigned to this bin (1):
- OSTLU_32265 (hypothetical protein)

MapMan bin: RNA biosynthesis > RNA polymerase II-dependent transcription > transcription termination > R-loop removal > type-1A topoisomerase TOP3b
Identifier: 15.3.8.4.2
Parent bin: RNA biosynthesis > RNA polymerase II-dependent transcription > transcription termination > R-loop removal
